Pathway: Fatty acid biosynthesis - Corynebacterium durum
KEGG pathway cdur00061
Organism: Corynebacterium durum (Prokaryotes > Bacteria > Actinomycetota > Corynebacterium)
Projected from a reference pathway through KEGG orthologs, so not all of it need apply to this organism.
Class: Metabolism > Lipid metabolism

Fatty acid biosynthesis, elongation (module M00083, complete in this genome)
Step 1: Acetyl-[acyl-carrier protein] + Malonyl-[acyl-carrier protein] => Acetoacetyl-[acp]. Acetyl-[acyl-carrier protein] + Malonyl-[acyl-carrier protein] <=> Acetoacetyl-[acp] + CO2 + Acyl-carrier protein (R04355, EC 2.3.1.-). Catalysed by fatty acid synthase, bacteria type: fabF (CDUR_01425), fabD (CDUR_10630).
Step 2: Acetoacetyl-[acp] <=> (3R)-3-Hydroxybutanoyl-[acyl-carrier protein]. (3R)-3-Hydroxybutanoyl-[acyl-carrier protein] + NADP+ <=> Acetoacetyl-[acp] + NADPH + H+ (R04533, EC 2.3.1.-). Catalysed by fatty acid synthase, bacteria type: fabF, fabD.
Step 3: (3R)-3-Hydroxybutanoyl-[acyl-carrier protein] <=> But-2-enoyl-[acyl-carrier protein]. (3R)-3-Hydroxybutanoyl-[acyl-carrier protein] <=> But-2-enoyl-[acyl-carrier protein] + H2O (R04428, EC 2.3.1.-). Catalysed by fatty acid synthase, bacteria type: fabF, fabD.
Step 4: But-2-enoyl-[acyl-carrier protein] <=> Butyryl-[acp]. Butyryl-[acp] + NAD+ <=> But-2-enoyl-[acyl-carrier protein] + NADH + H+ (R04429, EC 2.3.1.-). Catalysed by fatty acid synthase, bacteria type: fabF, fabD.
Step 5: Butyryl-[acp] + Malonyl-[acyl-carrier protein] => 3-Oxohexanoyl-[acp]. Butyryl-[acp] + Malonyl-[acyl-carrier protein] <=> 3-Oxohexanoyl-[acp] + CO2 + Acyl-carrier protein (R04952, EC 2.3.1.-). Catalysed by fatty acid synthase, bacteria type: fabF, fabD.
Step 6: 3-Oxohexanoyl-[acp] <=> (3R)-3-Hydroxyhexanoyl-[acyl-carrier protein]. (3R)-3-Hydroxyhexanoyl-[acyl-carrier protein] + NADP+ <=> 3-Oxohexanoyl-[acp] + NADPH + H+ (R04953, EC 2.3.1.-). Catalysed by fatty acid synthase, bacteria type: fabF, fabD.
Step 7: (3R)-3-Hydroxyhexanoyl-[acyl-carrier protein] <=> trans-Hex-2-enoyl-[acp]. (3R)-3-Hydroxyhexanoyl-[acyl-carrier protein] <=> trans-Hex-2-enoyl-[acp] + H2O (R04954, EC 2.3.1.-). Catalysed by fatty acid synthase, bacteria type: fabF, fabD.
Step 8: trans-Hex-2-enoyl-[acp] <=> Hexanoyl-[acp]. Hexanoyl-[acp] + NAD+ <=> trans-Hex-2-enoyl-[acp] + NADH + H+ (R04955, EC 2.3.1.-). Catalysed by fatty acid synthase, bacteria type: fabF, fabD.
Step 9: Hexanoyl-[acp] + Malonyl-[acyl-carrier protein] => 3-Oxooctanoyl-[acp]. Hexanoyl-[acp] + Malonyl-[acyl-carrier protein] <=> 3-Oxooctanoyl-[acp] + CO2 + Acyl-carrier protein (R04957, EC 2.3.1.-). Catalysed by fatty acid synthase, bacteria type: fabF, fabD.
Step 10: 3-Oxooctanoyl-[acp] <=> (3R)-3-Hydroxyoctanoyl-[acyl-carrier protein]. (3R)-3-Hydroxyoctanoyl-[acyl-carrier protein] + NADP+ <=> 3-Oxooctanoyl-[acp] + NADPH + H+ (R04536, EC 2.3.1.-). Catalysed by fatty acid synthase, bacteria type: fabF, fabD.
Step 11: (3R)-3-Hydroxyoctanoyl-[acyl-carrier protein] <=> trans-Oct-2-enoyl-[acp]. (3R)-3-Hydroxyoctanoyl-[acyl-carrier protein] <=> trans-Oct-2-enoyl-[acp] + H2O (R04537, EC 2.3.1.-). Catalysed by fatty acid synthase, bacteria type: fabF, fabD.
Step 12: trans-Oct-2-enoyl-[acp] <=> Octanoyl-[acp]. Octanoyl-[acp] + NAD+ <=> trans-Oct-2-enoyl-[acp] + NADH + H+ (R04958, EC 2.3.1.-). Catalysed by fatty acid synthase, bacteria type: fabF, fabD.
Step 13: Octanoyl-[acp] + Malonyl-[acyl-carrier protein] => 3-Oxodecanoyl-[acp]. Octanoyl-[acp] + Malonyl-[acyl-carrier protein] <=> 3-Oxodecanoyl-[acp] + CO2 + Acyl-carrier protein (R04960, EC 2.3.1.-). Catalysed by fatty acid synthase, bacteria type: fabF, fabD.
Step 14: 3-Oxodecanoyl-[acp] <=> (3R)-3-Hydroxydecanoyl-[acyl-carrier protein]. (3R)-3-Hydroxydecanoyl-[acyl-carrier protein] + NADP+ <=> 3-Oxodecanoyl-[acp] + NADPH (R04534, EC 2.3.1.-). Catalysed by fatty acid synthase, bacteria type: fabF, fabD.
Step 15: (3R)-3-Hydroxydecanoyl-[acyl-carrier protein] <=> trans-Dec-2-enoyl-[acp]. (3R)-3-Hydroxydecanoyl-[acyl-carrier protein] <=> trans-Dec-2-enoyl-[acp] + H2O (R04535, EC 2.3.1.-). Catalysed by fatty acid synthase, bacteria type: fabF, fabD.
Step 16: trans-Dec-2-enoyl-[acp] <=> Decanoyl-[acp]. Decanoyl-[acp] + NAD+ <=> trans-Dec-2-enoyl-[acp] + NADH + H+ (R04961, EC 2.3.1.-). Catalysed by fatty acid synthase, bacteria type: fabF, fabD.
Step 17: Decanoyl-[acp] + Malonyl-[acyl-carrier protein] => 3-Oxododecanoyl-[acp]. Decanoyl-[acp] + Malonyl-[acyl-carrier protein] <=> 3-Oxododecanoyl-[acp] + CO2 + Acyl-carrier protein (R04963, EC 2.3.1.-). Catalysed by fatty acid synthase, bacteria type: fabF, fabD.
Step 18: 3-Oxododecanoyl-[acp] <=> (3R)-3-Hydroxydodecanoyl-[acyl-carrier protein]. (3R)-3-Hydroxydodecanoyl-[acyl-carrier protein] + NADP+ <=> 3-Oxododecanoyl-[acp] + NADPH + H+ (R04964, EC 2.3.1.-). Catalysed by fatty acid synthase, bacteria type: fabF, fabD.
Step 19: (3R)-3-Hydroxydodecanoyl-[acyl-carrier protein] <=> trans-Dodec-2-enoyl-[acp]. (3R)-3-Hydroxydodecanoyl-[acyl-carrier protein] <=> trans-Dodec-2-enoyl-[acp] + H2O (R04965, EC 2.3.1.-). Catalysed by fatty acid synthase, bacteria type: fabF, fabD.
Step 20: trans-Dodec-2-enoyl-[acp] <=> Dodecanoyl-[acyl-carrier protein]. Dodecanoyl-[acyl-carrier protein] + NAD+ <=> trans-Dodec-2-enoyl-[acp] + NADH + H+ (R04724, EC 2.3.1.-). Catalysed by fatty acid synthase, bacteria type: fabF, fabD.
Step 21: Dodecanoyl-[acyl-carrier protein] + Malonyl-[acyl-carrier protein] => 3-Oxotetradecanoyl-[acp]. Dodecanoyl-[acyl-carrier protein] + Malonyl-[acyl-carrier protein] <=> 3-Oxotetradecanoyl-[acp] + CO2 + Acyl-carrier protein (R04726, EC 2.3.1.-). Catalysed by fatty acid synthase, bacteria type: fabF, fabD.
Step 22: 3-Oxotetradecanoyl-[acp] <=> (3R)-3-Hydroxytetradecanoyl-[acyl-carrier protein]. (3R)-3-Hydroxytetradecanoyl-[acyl-carrier protein] + NADP+ <=> 3-Oxotetradecanoyl-[acp] + NADPH + H+ (R04566, EC 2.3.1.-). Catalysed by fatty acid synthase, bacteria type: fabF, fabD.
Step 23: (3R)-3-Hydroxytetradecanoyl-[acyl-carrier protein] <=> trans-Tetradec-2-enoyl-[acp]. (3R)-3-Hydroxytetradecanoyl-[acyl-carrier protein] <=> trans-Tetradec-2-enoyl-[acp] + H2O (R04568, EC 2.3.1.-). Catalysed by fatty acid synthase, bacteria type: fabF, fabD.
Step 24: trans-Tetradec-2-enoyl-[acp] <=> Tetradecanoyl-[acp]. Tetradecanoyl-[acp] + NAD+ <=> trans-Tetradec-2-enoyl-[acp] + NADH + H+ (R04966, EC 2.3.1.-). Catalysed by fatty acid synthase, bacteria type: fabF, fabD.
Step 25: Tetradecanoyl-[acp] + Malonyl-[acyl-carrier protein] => 3-Oxohexadecanoyl-[acp]. Tetradecanoyl-[acp] + Malonyl-[acyl-carrier protein] <=> 3-Oxohexadecanoyl-[acp] + CO2 + Acyl-carrier protein (R04968, EC 2.3.1.-). Catalysed by fatty acid synthase, bacteria type: fabF, fabD.
Step 26: 3-Oxohexadecanoyl-[acp] <=> (3R)-3-Hydroxypalmitoyl-[acyl-carrier protein]. (3R)-3-Hydroxypalmitoyl-[acyl-carrier protein] + NADP+ <=> 3-Oxohexadecanoyl-[acp] + NADPH + H+ (R04543, EC 2.3.1.-). Catalysed by fatty acid synthase, bacteria type: fabF, fabD.
Step 27: (3R)-3-Hydroxypalmitoyl-[acyl-carrier protein] <=> trans-Hexadec-2-enoyl-[acp]. (3R)-3-Hydroxypalmitoyl-[acyl-carrier protein] <=> trans-Hexadec-2-enoyl-[acp] + H2O (R04544, EC 2.3.1.-). Catalysed by fatty acid synthase, bacteria type: fabF, fabD.
Step 28: trans-Hexadec-2-enoyl-[acp] <=> Hexadecanoyl-[acp]. Hexadecanoyl-[acp] + NAD+ <=> trans-Hexadec-2-enoyl-[acp] + NADH + H+ (R04969, EC 2.3.1.-). Catalysed by fatty acid synthase, bacteria type: fabF, fabD.

Fatty acid biosynthesis, initiation (module M00082, partly present)
Step 1: Acetyl-CoA <=> Malonyl-CoA. ATP + Acetyl-CoA + HCO3- <=> ADP + Orthophosphate + Malonyl-CoA (R00742, EC 6.4.1.2). Catalysed by acetyl-CoA/propionyl-CoA/long-chain acyl-CoA carboxylase, biotin carboxylase, biotin carboxyl carrier protein: accC (CDUR_02785).
Step 2: Malonyl-CoA => Malonyl-[acyl-carrier protein]. Malonyl-CoA + Acyl-carrier protein <=> CoA + Malonyl-[acyl-carrier protein] (R01626, EC 2.3.1.-). Catalysed by fatty acid synthase, bacteria type: fabF, fabD.
Step 3: From the substrate of step 1: Acetyl-CoA => Acetyl-[acyl-carrier protein]. Acetyl-CoA + Acyl-carrier protein <=> CoA + Acetyl-[acyl-carrier protein] (R01624, EC 2.3.1.-). Catalysed by fatty acid synthase, bacteria type: fabF, fabD.
Step 4: Acetyl-[acyl-carrier protein] + Malonyl-[acyl-carrier protein] => Acetoacetyl-[acp]. Reaction R04355 (fabF, fabD), as in step 1 of module M00083.

Further reactions
- Hexadecanoic acid => Palmitoyl-CoA. ATP + Hexadecanoic acid + CoA <=> AMP + Palmitoyl-CoA + Diphosphate (R01280, EC 6.2.1.3). Catalysed by long-chain-fatty-acid---CoA ligase: fadD (CDUR_01565), CDUR_09870.
- Hexadecanoyl-[acp] + Malonyl-[acyl-carrier protein] => 3-Oxostearoyl-[acp]. Hexadecanoyl-[acp] + Malonyl-[acyl-carrier protein] <=> 3-Oxostearoyl-[acp] + Acyl-carrier protein + CO2 (R07762, EC 2.3.1.-). Catalysed by fatty acid synthase, bacteria type: fabF, fabD.
- 3-Oxostearoyl-[acp] <=> (3R)-3-Hydroxyoctadecanoyl-[acyl-carrier protein]. 3-Oxostearoyl-[acp] + NADPH + H+ <=> (3R)-3-Hydroxyoctadecanoyl-[acyl-carrier protein] + NADP+ (R07763, EC 2.3.1.-). Catalysed by fatty acid synthase, bacteria type: fabF, fabD.
- (3R)-3-Hydroxyoctadecanoyl-[acyl-carrier protein] <=> (2E)-Octadecenoyl-[acp]. (3R)-3-Hydroxyoctadecanoyl-[acyl-carrier protein] <=> (2E)-Octadecenoyl-[acp] + H2O (R07764, EC 2.3.1.-). Catalysed by fatty acid synthase, bacteria type: fabF, fabD.
- (2E)-Octadecenoyl-[acp] <=> Octadecanoyl-[acyl-carrier protein]. (2E)-Octadecenoyl-[acp] + NADH + H+ <=> Octadecanoyl-[acyl-carrier protein] + NAD+ (R07765, EC 2.3.1.-). Catalysed by fatty acid synthase, bacteria type: fabF, fabD.
- Hexadecanoyl-[acp] => Palmitoyl-CoA. Hexadecanoyl-[acp] + CoA <=> Palmitoyl-CoA + Acyl-carrier protein (R10700, EC 2.3.1.-). Catalysed by fatty acid synthase, bacteria type: fabF, fabD.
- Long-chain fatty acid => Long-chain acyl-CoA. ATP + Long-chain fatty acid + CoA <=> AMP + Diphosphate + Long-chain acyl-CoA (R00390, EC 6.2.1.3). Catalysed by long-chain-fatty-acid---CoA ligase: fadD, CDUR_09870.
- Malonyl-CoA + Acetyl-CoA => Long-chain acyl-CoA. Acetyl-CoA + n Malonyl-CoA + n NADPH + n NADH + 2n H+ <=> Long-chain acyl-CoA + n CoA + n CO2 + n NADP+ + n NAD+ + n H2O (R12328, EC 2.3.1.-). Catalysed by fatty acid synthase, bacteria type: fabF, fabD.

Modules complete in this genome
- beta-Oxidation, acyl-CoA synthesis (M00086)
- Fatty acid biosynthesis, elongation (M00083)
